Phospholipid biosynthesis in Pyramidobacter piscolens CE91-St28

Genome GCF_022846135.1 (Synergistota); 6 of 8 orthologous groups present.

- PlsC, 1-acyl-sn-glycerol-3-phosphate acyltransferase (COG0204; EC 2.3.1.51): MWL86_RS07855 (WP_009163579.1, 212 aa)
- CdsA, CDP-diglyceride synthetase (COG0575; EC 2.7.7.41): MWL86_RS06845 (WP_244388183.1, 275 aa)
- Cls, Phosphatidylserine/phosphatidylglycerophosphate/cardiolipin synthase (COG1502; EC 2.7.8.8): MWL86_RS05515 (WP_040550326.1, 486 aa)
- Psd, Phosphatidylserine decarboxylase (COG0688; EC 4.1.1.65): MWL86_RS04735 (WP_009165672.1, 205 aa)
- PgsA, Phosphatidylglycerophosphate synthase (COG0558; EC 2.7.8.5): MWL86_RS10045 (WP_009165208.1, 190 aa)
- PgpA, Phosphatidylglycerophosphatase A (COG1267; EC 3.1.3.27): MWL86_RS00215 (WP_009164098.1, 165 aa)
Not found in this genome: PlsB (COG2937), PgpB (COG0671)
